# Protein homeostasis > ubiquitin-proteasome system > ubiquitin-fold protein conjugation > SUMO conjugation (sumoylation) > SUMO activating E1 heterodimer > large component SAE2

Organism: Eragrostis curvula
Source: MapMan bin assignment (PLAZA 5.0)

Genes assigned to this bin (1):
- EJB05_11540

Identifier: 19.2.2.2.2.2
Parent bin: Protein homeostasis > ubiquitin-proteasome system > ubiquitin-fold protein conjugation > SUMO conjugation (sumoylation) > SUMO activating E1 heterodimer
